Pathway: Polyketide sugar unit biosynthesis - Methanococcus aeolicus
KEGG pathway mae00523
Organism: Methanococcus aeolicus (Prokaryotes > Archaea > Methanobacteriota > Methanococcus)
The steps and any description are KEGG's general ones. This genome's genes are matched to them by orthology.
Only part of this genome's gene assignments is listed here.
Class: Metabolism > Metabolism of terpenoids and polyketides

[dTDP-L-Rha biosynthesis, Glc-1P => dTDP-L-Rha (module M00793, complete in this genome)]
Step 1: D-Glucose 1-phosphate => dTDP-glucose. dTTP + D-Glucose 1-phosphate <=> Diphosphate + dTDP-glucose (R02328, EC 2.7.7.24). Catalysed by glucose-1-phosphate thymidylyltransferase: Maeo_0379; UDP-N-acetylglucosamine diphosphorylase / glucose-1-phosphate thymidylyltransferase / UDP-N-acetylgalactosamine diphosphorylase / glucosamine-1-phosphate N-acetyltransferase / galactosamine-1-phosphate N-acetyltransferase: Maeo_0642.
Step 2: dTDP-glucose => dTDP-4-oxo-6-deoxy-D-glucose. dTDP-glucose <=> dTDP-4-oxo-6-deoxy-D-glucose + H2O (R06513, EC 4.2.1.46). Catalysed by dTDP-glucose 4,6-dehydratase: Maeo_0380.
Step 3: dTDP-4-oxo-6-deoxy-D-glucose <=> dTDP-4-dehydro-beta-L-rhamnose (R06514, EC 5.1.3.13). Catalysed by dTDP-4-dehydrorhamnose 3,5-epimerase: Maeo_0383.
Step 4: dTDP-4-dehydro-beta-L-rhamnose => dTDP-L-rhamnose. dTDP-L-rhamnose + NADP+ <=> dTDP-4-dehydro-beta-L-rhamnose + NADPH + H+ (R02777, EC 1.1.1.133). Catalysed by dTDP-4-dehydrorhamnose reductase: Maeo_0381.

[Compounds on the reference map, across all species]
D-Glucose 1-phosphate; dTDP-4-dehydro-beta-L-rhamnose; dTDP-glucose; dTDP-6-deoxy-beta-L-talose; dTDP-L-rhamnose; dTDP-4-amino-4,6-dideoxy-D-glucose; dTDP-D-glucuronate; dTDP-3,4-dioxo-2,6-dideoxy-D-glucose; dTDP-D-fucose; dTDP-4-dimethylamino-4,6-dideoxy-5-C-methyl-D-allose; dTDP-4-oxo-5-C-methyl-L-rhamnose; dTDP-4-amino-4,6-dideoxy-5-C-methyl-D-allose; dTDP-4-oxo-6-deoxy-D-glucose; dTDP-3-oxo-6-deoxy-D-glucose; dTDP-3-oxo-4,6-dideoxy-D-glucose; dTDP-3-amino-3,4,6-trideoxy-D-glucose; dTDP-D-desosamine; dTDP-6-deoxy-D-allose; dTDP-3-methyl-4-oxo-2,6-dideoxy-L-allose; dTDP-L-mycarose; Maltol; dTDP-L-megosamine; dTDP-L-olivose; dTDP-L-oleandrose; dTDP-4-oxo-2,6-dideoxy-D-glucose; dTDP-3-amino-3,6-dideoxy-D-glucose; dTDP-4-oxo-6-deoxy-D-allose; dTDP-4-oxo-2,6-dideoxy-L-mannose; dTDP-4-oxo-2,6-dideoxy-D-allose; dTDP-D-mycaminose; dTDP-3-amino-2,3,6-trideoxy-4-keto-D-glucose; dTDP-5-dimethyl-L-lyxose; dTDP-3-oxo-2,6-dideoxy-D-glucose; dTDP-2,6-dideoxy-D-kanosamine; dTDP-D-angolosamine; dTDP-4-oxo-2,3,6-trideoxy-D-glucose; dTDP-4-amino-2,3,4,6-tetradeoxy-D-glucose; dTDP-D-forosamine; dTDP-3-methyl-4-oxo-2,6-dideoxy-D-glucose; dTDP-3-amino-3,6-dideoxy-alpha-D-galactopyranose; dTDP-3-dimethylamino-3,6-dideoxy-alpha-D-galactopyranose; dTDP-3-dehydro-6-deoxy-alpha-D-galactopyranose; dTDP-3-acetamido-3,6-dideoxy-alpha-D-galactopyranose; dTDP-alpha-D-fucofuranose; dTDP-3-O-methyl-4-oxo-2,6-dideoxy-L-mannose; dTDP-3-N,N-dimethylamino-2,3,6-trideoxy-4-keto-D-glucose; dTDP-3-N,N-dimethylamino-4-oxo-2,3,6-trideoxy-L-allose; dTDP-4-hydroxyamino-4,6-dideoxy-alpha-D-glucose; dTDP-4-deoxy-4-thio-alpha-D-digitoxose; dTDP-3-O-methyl-beta-L-rhamnose; dTDP-4-oxo-alpha-D-xylose; dTDP-4-oxo-2-deoxy-alpha-D-pentos-2-ene; dTDP-4-oxo-2-deoxy-beta-L-xylose; dTDP-4-amino-2,4-dideoxy-beta-L-xylose; dTDP-4-methylamino-2,4-dideoxy-beta-L-xylose; dTDP-4-ethylamino-3-O-methyl-2,4-dideoxy-L-threo-pentopyranose; dTDP-3-methyl-4-oxo-alpha-D-ribopyranose; dTDP-madurosamine

[Modules complete in this genome]
dTDP-L-Rha biosynthesis, Glc-1P => dTDP-L-Rha (M00793)
